A KEGG organism pathway
Organism: Bifidobacterium fermentum (Prokaryotes > Bacteria > Actinomycetota > Bifidobacterium)
The steps and any description are KEGG's general ones. This genome's genes are matched to them by orthology.

[Reactions]
Biotin => Biotinyl-5'-AMP. ATP + Biotin <=> Diphosphate + Biotinyl-5'-AMP (R01074, EC 6.3.4.15). Catalysed by BirA family transcriptional regulator, biotin operon repressor / biotin---[acetyl-CoA-carboxylase] ligase: QN062_04235.
Biotinyl-5'-AMP => Holo-[carboxylase]. Biotinyl-5'-AMP + Apo-[carboxylase] <=> AMP + Holo-[carboxylase] (R05145, EC 6.3.4.15). Catalysed by BirA family transcriptional regulator, biotin operon repressor / biotin---[acetyl-CoA-carboxylase] ligase: QN062_04235.

Name of this pathway: Biotin metabolism - Bifidobacterium fermentum
KEGG pathway bfk00780
Class: Metabolism > Metabolism of cofactors and vitamins
